Organism: Rattus norvegicus (translated from human by orthology)

Regulation collected from pathway and interaction resources:
- Myc (Myc proto-oncogene protein) activates [this gene product] [SPIKE; PMID 17093053]
- A0A0G2JSI8 regulates transcription of [this gene product] [HTRIdb; PMID 20610535]
- Foxp3 regulates transcription of [this gene product] [HTRIdb; PMID 20554955]
- Binding partners, no direction known: A0A8I6A1Q9 [HINT, IntAct; PMID 16407260, 26496610, 33961781, 35271311]

Target: Mnd1
Identifier: F1LWN6